A KEGG organism pathway
Organism: Qipengyuania flava (Prokaryotes > Bacteria > Alphaproteobacteria > Qipengyuania)
Projected from a reference pathway through KEGG orthologs, so not all of it need apply to this organism.

## Reactions
- 2-Bromomaleylacetate => 2-Maleylacetate. 2-Bromomaleylacetate + NADH + H+ <=> 2-Maleylacetate + NAD+ + Bromide (R07781, EC 1.3.1.32). Catalysed by maleylacetate reductase: CHH26_10010.
- 5-Fluoromuconolactone => 2-Maleylacetate. 5-Fluoromuconolactone + H2O <=> 2-Maleylacetate + Hydrofluoric acid (R08120, EC 3.1.1.45). Catalysed by carboxymethylenebutenolidase: CHH26_02515, CHH26_01105.
- 4-Fluoromuconolactone => 2-Maleylacetate. 4-Fluoromuconolactone + H2O <=> 2-Maleylacetate + Hydrofluoric acid (R08121, EC 3.1.1.45). Catalysed by carboxymethylenebutenolidase: CHH26_02515, CHH26_01105.

Name of this pathway: Fluorobenzoate degradation - Qipengyuania flava
KEGG pathway efv00364
Class: Metabolism > Xenobiotics biodegradation and metabolism
